One carbon pool by folate - Pseudarthrobacter phenanthrenivorans
KEGG pathway apn00670
Organism: Pseudarthrobacter phenanthrenivorans (Prokaryotes > Bacteria > Actinomycetota > Pseudarthrobacter)
The steps and any description are KEGG's general ones. This genome's genes are matched to them by orthology.
Class: Metabolism > Metabolism of cofactors and vitamins

C1-unit interconversion, prokaryotes (module M00140, complete in this genome):
Step 1: Tetrahydrofolate <=> 5,10-Methylenetetrahydrofolate. 5,10-Methylenetetrahydrofolate + Glycine + H2O <=> Tetrahydrofolate + L-Serine (R00945, EC 2.1.2.1). Catalysed by glycine hydroxymethyltransferase: Asphe3_02160, Asphe3_11490, Asphe3_34220.
Step 2: 5,10-Methylenetetrahydrofolate <=> 5,10-Methenyltetrahydrofolate. 5,10-Methylenetetrahydrofolate + NADP+ <=> 5,10-Methenyltetrahydrofolate + NADPH (R01220, EC 1.5.1.5). Catalysed by methylenetetrahydrofolate dehydrogenase (NADP+) / methenyltetrahydrofolate cyclohydrolase: 5 (Asphe3_11500).
Step 3: 5,10-Methenyltetrahydrofolate <=> 10-Formyltetrahydrofolate. 5,10-Methenyltetrahydrofolate + H2O <=> 10-Formyltetrahydrofolate + H+ (R01655, EC 3.5.4.9). Catalysed by methylenetetrahydrofolate dehydrogenase (NADP+) / methenyltetrahydrofolate cyclohydrolase: 5.
Step 4: 10-Formyltetrahydrofolate <=> Tetrahydrofolate. Tetrahydrofolate + Formate + ATP <=> ADP + Orthophosphate + 10-Formyltetrahydrofolate (R00943, EC 6.3.4.3). Catalysed by formate--tetrahydrofolate ligase: Asphe3_27450.

Methionine degradation (module M00035, complete in this genome):
Step 1: L-Methionine => S-Adenosyl-L-methionine. Orthophosphate + Diphosphate + S-Adenosyl-L-methionine <=> ATP + L-Methionine + H2O (R00177, EC 2.5.1.6). Catalysed by S-adenosylmethionine synthetase: Asphe3_19860.
Step 2: S-Adenosyl-L-methionine => S-Adenosyl-L-homocysteine. S-Adenosyl-L-methionine + DNA cytosine <=> S-Adenosyl-L-homocysteine + 5-Methylcytosine in DNA (R04858, EC 2.1.1.37). Catalysed by DNA (cytosine-5)-methyltransferase 1: Asphe3_10150, Asphe3_42010.
Step 3: S-Adenosyl-L-homocysteine => L-Homocysteine. S-Adenosyl-L-homocysteine + H2O <=> Adenosine + L-Homocysteine (R00192, EC 3.13.2.1). Catalysed by adenosylhomocysteinase: Asphe3_12260.
Step 4: L-Serine + L-Homocysteine => L-Cystathionine. L-Serine + L-Homocysteine <=> L-Cystathionine + H2O (R01290, EC 4.2.1.22). Catalysed by cystathionine beta-synthase: Asphe3_28910.

Betaine biosynthesis, choline => betaine (module M00555, complete in this genome):
Step 1: Choline => Betaine aldehyde. Choline + Acceptor <=> Betaine aldehyde + Reduced acceptor (R01025, EC 1.1.99.1). Catalysed by choline dehydrogenase: Asphe3_02000.
Step 2: Betaine aldehyde => Betaine. Betaine aldehyde + NAD+ + H2O <=> Betaine + NADH + 2 H+ (R02565, EC 1.2.1.8). Catalysed by betaine-aldehyde dehydrogenase: Asphe3_02010, Asphe3_29260. Alternatively: Betaine aldehyde + NADP+ + H2O <=> Betaine + NADPH + 2 H+ (R02566, EC 1.2.1.8). Catalysed by betaine-aldehyde dehydrogenase: Asphe3_02010, Asphe3_29260.

Further reactions:
Tetrahydrofolate + N,N-Dimethylglycine => 5,10-Methylenetetrahydrofolate + Sarcosine. N,N-Dimethylglycine + Tetrahydrofolate + Oxygen <=> Sarcosine + 5,10-Methylenetetrahydrofolate + Hydrogen peroxide (R01564, EC 1.5.3.10). Catalysed by dimethylglycine oxidase: Asphe3_02290.
5-Methyltetrahydrofolate <=> Tetrahydrofolate. 5-Methyltetrahydrofolate + L-Homocysteine <=> Tetrahydrofolate + L-Methionine (R00946, EC 2.1.1.13). Catalysed by 5-methyltetrahydrofolate--homocysteine methyltransferase: Asphe3_34670.
Tetrahydrofolate <=> 5,10-Methylenetetrahydrofolate. [Protein]-S8-aminomethyldihydrolipoyllysine + Tetrahydrofolate <=> Dihydrolipoylprotein + 5,10-Methylenetetrahydrofolate + Ammonia (R04125, EC 2.1.2.10). Catalysed by glycine cleavage system T protein (aminomethyltransferase): Asphe3_08010, Asphe3_34240.
5,10-Methylenetetrahydrofolate <=> Dihydrofolate. dUMP + 5,10-Methylenetetrahydrofolate <=> Dihydrofolate + dTMP (R02101, EC 2.1.1.45). Catalysed by thymidylate synthase: Asphe3_28600.
Dihydrofolate <=> Tetrahydrofolate. Tetrahydrofolate + NAD+ <=> Dihydrofolate + NADH + H+ (R00936, EC 1.5.1.3). Catalysed by dihydrofolate reductase: Asphe3_28610.
Dihydrofolate <=> Tetrahydrofolate. Tetrahydrofolate + NADP+ <=> Dihydrofolate + NADPH + H+ (R00939, EC 1.5.1.3). Catalysed by dihydrofolate reductase: Asphe3_28610.
5,10-Methylenetetrahydrofolate => 5-Methyltetrahydrofolate. 5-Methyltetrahydrofolate + NAD+ <=> 5,10-Methylenetetrahydrofolate + NADH + H+ (R07168, EC 1.5.1.54). Catalysed by methylenetetrahydrofolate reductase (NADH): Asphe3_21500, Asphe3_34190.
5,10-Methenyltetrahydrofolate => Folinic acid. Folinic acid <=> 5,10-Methenyltetrahydrofolate + H2O (R02300, EC 2.1.2.10). Catalysed by glycine cleavage system T protein (aminomethyltransferase): Asphe3_08010, Asphe3_34240.
Folinic acid => 5,10-Methenyltetrahydrofolate. ATP + Folinic acid + H+ <=> ADP + Orthophosphate + 5,10-Methenyltetrahydrofolate (R02301, EC 6.3.3.2). Catalysed by 5-formyltetrahydrofolate cyclo-ligase: Asphe3_27100.
5,10-Methenyltetrahydrofolate => Tetrahydrofolate. 5'-Phosphoribosylglycinamide + 5,10-Methenyltetrahydrofolate + H2O <=> 5'-Phosphoribosyl-N-formylglycinamide + Tetrahydrofolate (R04326, EC 2.1.2.2). Catalysed by phosphoribosylglycinamide formyltransferase 1: Asphe3_11270.
10-Formyltetrahydrofolate => Tetrahydrofolate. 10-Formyltetrahydrofolate + H2O <=> Formate + Tetrahydrofolate (R00944, EC 3.5.1.10). Catalysed by formyltetrahydrofolate deformylase: Asphe3_02100, Asphe3_02280, Asphe3_11480.
10-Formyltetrahydrofolate <=> Tetrahydrofolate. 10-Formyltetrahydrofolate + 5'-Phosphoribosylglycinamide <=> Tetrahydrofolate + 5'-Phosphoribosyl-N-formylglycinamide (R04325, EC 2.1.2.2). Catalysed by phosphoribosylglycinamide formyltransferase 1: Asphe3_11270.
10-Formyltetrahydrofolate <=> Tetrahydrofolate. 10-Formyltetrahydrofolate + 1-(5'-Phosphoribosyl)-5-amino-4-imidazolecarboxamide <=> Tetrahydrofolate + 1-(5'-Phosphoribosyl)-5-formamido-4-imidazolecarboxamide (R04560, EC 2.1.2.3). Catalysed by phosphoribosylaminoimidazolecarboxamide formyltransferase / IMP cyclohydrolase: IMP cyclohydrolase (Asphe3_11300).
L-Homocysteine => L-Methionine. S-Methyl-L-methionine + L-Homocysteine <=> 2 L-Methionine (R11063, EC 2.1.1.10). Catalysed by homocysteine S-methyltransferase: Asphe3_11150.
Folate => Tetrahydrofolate. Tetrahydrofolate + 2 NAD+ <=> Folate + 2 NADH + 2 H+ (R00937, EC 1.5.1.3). Catalysed by dihydrofolate reductase: Asphe3_28610.
Folate => Tetrahydrofolate. Tetrahydrofolate + 2 NADP+ <=> Folate + 2 NADPH + 2 H+ (R00940, EC 1.5.1.3). Catalysed by dihydrofolate reductase: Asphe3_28610.
Folate <=> Dihydrofolate. Dihydrofolate + NAD+ <=> Folate + NADH + H+ (R02235, EC 1.5.1.3). Catalysed by dihydrofolate reductase: Asphe3_28610.
Folate <=> Dihydrofolate. Dihydrofolate + NADP+ <=> Folate + NADPH + H+ (R02236, EC 1.5.1.3). Catalysed by dihydrofolate reductase: Asphe3_28610.

Other genes on the map:
Asphe3_08000: glycine dehydrogenase (decarboxylating) beta subunit; glycine dehydrogenase (decarboxylating) alpha subunit [K00281; EC 1.4.4.2]
Asphe3_34250: glycine dehydrogenase (decarboxylating) beta subunit; glycine dehydrogenase (decarboxylating) alpha subunit [K00281; EC 1.4.4.2]
Asphe3_15880: dihydrolipoamide dehydrogenase [K00382; EC 1.8.1.4]
Asphe3_15220: glycine cleavage system H protein [K02437]
Asphe3_34230: glycine cleavage system H protein [K02437]

Modules complete in this genome:
Methionine degradation (M00035)
C1-unit interconversion, prokaryotes (M00140)
Betaine biosynthesis, choline => betaine (M00555)
Glycine cleavage system (M00621)
